Notch signaling pathway - Argopecten irradians (bay scallop)
KEGG pathway airr04330
Organism: Argopecten irradians (bay scallop) (Eukaryotes > Animals > other Protostomes > Mollusks)
Projected from a reference pathway through KEGG orthologs, so not all of it need apply to this organism.
Class: Environmental Information Processing > Signal transduction

The Notch signaling pathway is an evolutionarily conserved, intercellular signaling mechanism essential for proper embryonic development in all metazoan organisms in the Animal kingdom. The Notch proteins (Notch1-Notch4 in vertebrates) are single-pass receptors that are activated by the Delta (or Delta-like) and Jagged/Serrate families of membrane-bound ligands. They are transported to the plasma membrane as cleaved, but otherwise intact polypeptides. Interaction with ligand leads to two additional proteolytic cleavages that liberate the Notch intracellular domain (NICD) from the plasma membrane. The NICD translocates to the nucleus, where it forms a complex with the DNA binding protein CSL, displacing a histone deacetylase (HDAc)-co-repressor (CoR) complex from CSL. Components of an activation complex, such as MAML1 and histone acetyltransferases (HATs), are recruited to the NICD-CSL complex, leading to the transcriptional activation of Notch target genes.

Interactions and regulation (reference wiring, genes placed by orthology)
Key: -> activation, -| inhibition, => induced expression, =| repressed expression, --- binding, -+- dissociation, ..> indirect effect, -/- lost interaction, ... state change.
138324084 [FNG] -> 138320707 [NOTCH1]/138322680 [NOTCH1] (inhibition)
138320707 [NOTCH1]/138322680 [NOTCH1] -> 138309833 [DTX]/138331338 [DTX]/138335511 [DTX]
138320707 [NOTCH1]/138322680 [NOTCH1] is linked to 138329250 [RBPSUH] via Notch intracellular domain
138329250 [RBPSUH] => 138309323 [HES1] group (138309323 [HES1], 138309800 [HES1], 138314433 [HES1], 138314441 [HES1], 138319868 [HES1]); 138309263 [HEY]
138329250 [RBPSUH] --- 138318840 [SNW1]
138304974 [DLL]/138318713 [DLL]/138328527 [DLL] -> 138320707 [NOTCH1]/138322680 [NOTCH1]
138319391 [JAG1] -> 138320707 [NOTCH1]/138322680 [NOTCH1] (inhibition)
138310162 [ADAM17]/138310889 [ADAM17]/138334428 [ADAM17] -> 138320707 [NOTCH1]/138322680 [NOTCH1]
138318939 [NUMBL] -| 138320707 [NOTCH1]/138322680 [NOTCH1]
the complex of 138329681 [APH1] + 138317987 [PSEN2] + 138317461 [PSENEN] + 138317824 [NCSTN] -> 138320707 [NOTCH1]/138322680 [NOTCH1]
138327611 [EP300]/138336092 [PCAF] -> 138329250 [RBPSUH]
138308560 [DVL] -| 138320707 [NOTCH1]/138322680 [NOTCH1]
the complex of 138325672 [HDAC1_2] + 138334936 [CTBP] -| 138329250 [RBPSUH]
138309323 [HES1] group -| 138329250 [RBPSUH]
the complex of 138325672 [HDAC1_2] + 138333815 [GRO] -| 138329250 [RBPSUH]
the complex of 138325672 [HDAC1_2] + 138314419 [CIR] -| 138329250 [RBPSUH]
138315134 [ATXN1] -| 138329250 [RBPSUH]

Genes
138304974: delta-like protein B [K06051]
138318713: delta-like protein D [K06051]
138328527: delta-like protein A [K06051]
138319391: protein jagged-1b-like isoform X1 [K06052]
138324084: fringe glycosyltransferase-like [K05948; EC 2.4.1.222]
138320707: neurogenic locus Notch protein-like isoform X1 [K02599]
138322680: fibropellin-1-like [K02599]
138329250: recombining binding protein suppressor of hairless-like isoform X1 [K06053]
138309323: transcription factor HES-4-A-like [K06054]
138309800: transcription factor HES-5-like [K06054]
138314433: transcription factor HES-4-like [K06054]
138314441: protein deadpan-like [K06054]
138319868: protein hairy-like [K06054]
138309263: hairy/enhancer-of-split related with YRPW motif protein 1-like [K09091]
138308560: segment polarity protein dishevelled homolog DVL-3-like [K02353]
138318939: protein numb-like isoform X1 [K06057]
138309833: uncharacterized protein [K06058; EC 2.3.2.27]
138331338: LOW QUALITY PROTEIN: E3 ubiquitin-protein ligase DTX4-like [K06058; EC 2.3.2.27]
138335511: probable E3 ubiquitin-protein ligase DTX3 [K06058; EC 2.3.2.27]
138310162: ADAM 17-like protease [K06059; EC 3.4.24.86]
138310889: LOW QUALITY PROTEIN: ADAM 17-like protease [K06059; EC 3.4.24.86]
138334428: ADAM 17-like protease [K06059; EC 3.4.24.86]
138317987: presenilin-1-like [K04522; EC 3.4.23.-]
138317461: gamma-secretase subunit PEN-2-like [K06170]
138317824: nicastrin-like [K06171]
138329681: gamma-secretase subunit Aph-1-like [K06172]
138327611: CREB-binding protein-like isoform X1 [K04498; EC 2.3.1.48]
138336092: histone acetyltransferase KAT2A-like isoform X1 [K06062; EC 2.3.1.48]
138318840: SNW domain-containing protein 1-like [K06063]
138334936: C-terminal-binding protein-like isoform X1 [K04496; EC 1.1.1.428]
138333815: transducin-like enhancer protein 4 isoform X1 [K04497]
138314419: corepressor interacting with RBPJ 1-like [K06066]
138325672: probable histone deacetylase 1-B [K06067; EC 3.5.1.98]
138315134: ataxin-1-like [K23616]
138309126: RBPJ-interacting and tubulin-associated protein 1-like [K28984]
